One subsystem of 2763655.3 (emmamglass/ProbioticsAndWomensHealth), a genome-scale metabolic model of Gehongia tenuis: 32 reactions and 15 genes.
The model file names no subsystems; reactions are grouped by the subsystem or pathway that their identifiers have in BiGG, VMH, KEGG or MetaCyc, so a group may be only a fragment of its pathway.
Identifiers like cthm:CFE_0678 are KEGG genes, often of other species, which seem to stand in for this genome's matching genes.

reaction | equation | compartment | EC | gene rule | PMID
ACCOACr | Acetyl-CoA + H2CO3 + ATP → Malonyl-CoA + ADP + Phosphate + H+ | cytosol | 6.4.1.2 | cthm:CFE_0678 or cmiu:B1H56_00420 or cmiu:B1H56_00415 or cmiu:B1H56_00405 | -
FabD | ACP + H+ + Malonyl-CoA ⇌ Malonyl-acyl-carrierprotein- + CoA | cytosol | 2.3.1.39, 2.3.1.85, 2.3.1.86 | cmiu:B1H56_00390 | -
3-oxo-hexanoyl-[acyl-carrier protein] synthase | Butyryl-ACP + Malonyl-acyl-carrierprotein- ⇌ CO2 + 3-Oxohexanoyl-[acp] + ACP | cytosol | 2.3.1.179, 2.3.1.180, 2.3.1.41 | cac:CA_C3573 | -
3-Hydroxyhexanoyl-[Acyl-Carrier Protein] Reductase | D-3-Hydroxyhexanoyl-[acp] + NADP ⇌ 3-Oxohexanoyl-[acp] + NADPH | cytosol | 1.1.1.100, 2.3.1.85, 2.3.1.86 | ceu:A7L45_21645 or mhas:MHAS_02970 or bhu:bhn_I0460 or cbol:CGC65_09745 | -
3-oxoacyl-[acyl-carrier-protein] synthase | Myristoyl-ACP + Malonyl-acyl-carrierprotein- ⇌ CO2 + 3-oxohexadecanoyl-acp + ACP | cytosol | 2.3.1.179, 2.3.1.180, 2.3.1.41 | cac:CA_C3573 | -
(3R)-3-Hydroxypalmitoyl-[acyl-carrier-protein]:NADP+ oxidoreductase | NADP + R-3-hydroxypalmitoyl-acyl-carrierprotein- + 2 H+ ⇌ NADPH + 3-oxohexadecanoyl-acp | cytosol | 1.1.1.100, 2.3.1.85, 2.3.1.86 | ceu:A7L45_21645 or mhas:MHAS_02970 or bhu:bhn_I0460 or cbol:CGC65_09745 | -
3-oxo-decanoyl-[acyl-carrier protein] synthase | Octanoyl-ACP + Malonyl-acyl-carrierprotein- ⇌ CO2 + 3-oxodecanoyl-acp + ACP | cytosol | 2.3.1.179, 2.3.1.180, 2.3.1.41 | cac:CA_C3573 | -
(3R)-3-Hydroxydecanoyl-[acyl-carrier-protein]:NADP+ oxidoreductase | (R)-3-Hydroxydecanoyl-[acyl-carrier protein] + NADP ⇌ 3-oxodecanoyl-acp + NADPH + H+ | cytosol | 1.1.1.100, 2.3.1.85, 2.3.1.86 | ceu:A7L45_21645 or mhas:MHAS_02970 or bhu:bhn_I0460 or cbol:CGC65_09745 | -
Beta-Ketoacyl-Acp Synthetase | Dodecanoyl-ACP + Malonyl-acyl-carrierprotein- ⇌ CO2 + 3-oxotetradecanoyl-acp + ACP | cytosol | 2.3.1.179, 2.3.1.180, 2.3.1.41 | cac:CA_C3573 | -
3-Oxo-Meristoyl-[Acyl-Carrier Protein] Reductase | HMA + NADP ⇌ 3-oxotetradecanoyl-acp + NADPH | cytosol | 1.1.1.100, 2.3.1.85, 2.3.1.86 | ceu:A7L45_21645 or mhas:MHAS_02970 or bhu:bhn_I0460 or cbol:CGC65_09745 | -
3-oxo-octanoyl-[acyl-carrier protein] synthase | H+ + Hexanoyl-ACP + Malonyl-acyl-carrierprotein- ⇌ CO2 + 3-oxooctanoyl-acp + ACP | cytosol | 2.3.1.179, 2.3.1.180, 2.3.1.41 | cac:CA_C3573 | -
(3R)-3-Hydroxyoctanoyl-[acyl-carrier-protein]:NADP+ oxidoreductase | (R)-3-Hydroxyoctanoyl-[acyl-carrier protein] + NADP ⇌ 3-oxooctanoyl-acp + NADPH + H+ | cytosol | 1.1.1.100, 2.3.1.85, 2.3.1.86 | ceu:A7L45_21645 or mhas:MHAS_02970 or bhu:bhn_I0460 or cbol:CGC65_09745 | -
Acetoacetyl-[Acyl-Carrier Protein] Synthase | Acetyl-ACP + Malonyl-acyl-carrierprotein- ⇌ CO2 + Acetoacetyl-ACP + ACP | cytosol | 2.3.1.179, 2.3.1.180, 2.3.1.41 | cac:CA_C3573 | -
(3R)-3-Hydroxybutanoyl-[acyl-carrier protein]:NADP+ oxidoreductase | (R)-3-Hydroxybutanoyl-[acyl-carrier protein] + NADP ⇌ Acetoacetyl-ACP + NADPH | cytosol | 1.1.1.100, 2.3.1.85, 2.3.1.86 | ceu:A7L45_21645 or mhas:MHAS_02970 or bhu:bhn_I0460 or cbol:CGC65_09745 | -
3-oxo-dodecanoyl-[acyl-carrier protein] synthase | Decanoyl-ACP + Malonyl-acyl-carrierprotein- ⇌ CO2 + 3-oxododecanoyl-acp + ACP | cytosol | 2.3.1.179, 2.3.1.180, 2.3.1.41 | cac:CA_C3573 | -
3-Oxo-Dodecanoyl-[Acyl-Carrier Protein] Reductase | D-3-Hydroxydodecanoyl-[acp] + NADP ⇌ 3-oxododecanoyl-acp + NADPH | cytosol | 1.1.1.100, 2.3.1.85, 2.3.1.86 | ceu:A7L45_21645 or mhas:MHAS_02970 or bhu:bhn_I0460 or cbol:CGC65_09745 | -
3-Oxoacyl-[Acyl-Carrier-Protein] Synthase Homolog | H+ + hexadecanoyl-acp + Malonyl-acyl-carrierprotein- ⇌ 3-Oxostearoyl-[acp] + CO2 + ACP | cytosol | 2.3.1.-, 2.3.1.179, 2.3.1.41 | cac:CA_C3573 | -
2enoyl-acp reductase (c4:0) | Butyryl-ACP + NAD ⇌ But-2-enoyl-[acyl-carrier protein] + NADH + 2 H+ | cytosol | 1.3.1.9, 2.3.1.86 | blab:EYS05_04215 | -
Crotonoyl-[Acyl-Carrier-Protein] Hydratase | (R)-3-Hydroxybutanoyl-[acyl-carrier protein] ⇌ H2O + But-2-enoyl-[acyl-carrier protein] | cytosol | 4.2.1.58 | smus:C7J88_04750 | -
C-acyltransferase(decarboxylating, oxoacyl- and enoyl-reducing) | Myristoyl-ACP + NAD ⇌ (2E)-Tetradecenoyl-[acp] + NADH + 2 H+ | cytosol | 1.3.1.9, 2.3.1.86 | blab:EYS05_04215 | -
Fatty-Acid Synthase | HMA ⇌ H2O + (2E)-Tetradecenoyl-[acp] | cytosol | 2.3.1.85, 2.3.1.86, 4.2.1.59 | smus:C7J88_04750 | -
Trans Dodec-2-Enoyl-[Acp] Reductase | Dodecanoyl-ACP + NAD ⇌ (2E)-Dodecenoyl-[acp] + NADH + 2 H+ | cytosol | 1.3.1.9, 2.3.1.86 | blab:EYS05_04215 | -
Fatty-Acid Synthase | D-3-Hydroxydodecanoyl-[acp] ⇌ H2O + (2E)-Dodecenoyl-[acp] | cytosol | 2.3.1.85, 2.3.1.86, 4.2.1.58 | smus:C7J88_04750 | -
2enoyl-acp reductase (c16:0) | hexadecanoyl-acp + NAD ⇌ (2E)-Hexadecenoyl-[acp] + NADH + H+ | cytosol | 1.3.1.9, 2.3.1.86 | blab:EYS05_04215 | -
Fatty-Acid Synthase | 2 H+ + R-3-hydroxypalmitoyl-acyl-carrierprotein- ⇌ H2O + (2E)-Hexadecenoyl-[acp] | cytosol | 2.3.1.85, 2.3.1.86, 4.2.1.61 | smus:C7J88_04750 | -
Trans Oct-2-Enoyl-[Acp] Reductase | Octanoyl-ACP + NAD ⇌ (2E)-Octenoyl-[acp] + NADH + H+ | cytosol | 1.3.1.9, 2.3.1.86 | blab:EYS05_04215 | -
Fatty-Acid Synthase | (R)-3-Hydroxyoctanoyl-[acyl-carrier protein] ⇌ H2O + (2E)-Octenoyl-[acp] | cytosol | 2.3.1.85, 2.3.1.86, 4.2.1.58 | smus:C7J88_04750 | -
2enoyl-acp reductase (c10:0) | Decanoyl-ACP + NAD ⇌ (2E)-Decenoyl-[acp] + NADH + 2 H+ | cytosol | 1.3.1.9, 2.3.1.86 | blab:EYS05_04215 | -
Fatty-Acid Synthase | (R)-3-Hydroxydecanoyl-[acyl-carrier protein] ⇌ H2O + H+ + (2E)-Decenoyl-[acp] | cytosol | 2.3.1.85, 2.3.1.86, 4.2.1.58 | smus:C7J88_04750 | -
Trans Hex-2-Enoyl-[Acp]-Reductase | Hexanoyl-ACP + NAD ⇌ (2E)-Hexenoyl-[acp] + NADH + H+ | cytosol | 1.3.1.9, 2.3.1.86 | blab:EYS05_04215 | -
Fatty-Acid Synthase | D-3-Hydroxyhexanoyl-[acp] ⇌ H2O + (2E)-Hexenoyl-[acp] | cytosol | 2.3.1.85, 2.3.1.86, 4.2.1.58 | smus:C7J88_04750 | -
Acyl-Coenzyme A Ligase | Palmitate + ATP + CoA → Palmitoyl-CoA + PPi + AMP + H+ | cytosol | 6.2.1.3 | bgm:CAL15_20670 or bli:BL01325 or bpro:PMF13cell1_04210 | -

Genes: cthm:CFE_0678, cmiu:B1H56_00420, cmiu:B1H56_00415, cmiu:B1H56_00405, ceu:A7L45_21645, mhas:MHAS_02970, bhu:bhn_I0460, cbol:CGC65_09745, blab:EYS05_04215, bgm:CAL15_20670, bli:BL01325, bpro:PMF13cell1_04210, cmiu:B1H56_00390, cac:CA_C3573, smus:C7J88_04750

Subsystem: Fatty acid biosynthesis